A KEGG organism pathway
Organism: Marinilactibacillus sp. 15R (Prokaryotes > Bacteria > Bacilli > Marinilactibacillus)
Projected from a reference pathway through KEGG orthologs, so not all of it need apply to this organism.

Reactions
  Phosphatidate => CDP-diacylglycerol. CTP + Phosphatidate <=> Diphosphate + CDP-diacylglycerol (R01799, EC 2.7.7.41). Catalysed by phosphatidate cytidylyltransferase: BKP56_08835.
  1,2-Diacyl-sn-glycerol => Phosphatidate. ATP + 1,2-Diacyl-sn-glycerol <=> ADP + Phosphatidate (R02240, EC 2.7.1.107). Catalysed by diacylglycerol kinase (ATP): BKP56_06340.
  sn-Glycero-3-phosphocholine => sn-Glycerol 3-phosphate + Choline. sn-Glycero-3-phosphocholine + H2O <=> Choline + sn-Glycerol 3-phosphate (R01030, EC 3.1.4.46). Catalysed by glycerophosphoryl diester phosphodiesterase: BKP56_03910.
  sn-Glycerol 3-phosphate <=> Glycerone phosphate. sn-Glycerol 3-phosphate + NAD+ <=> Glycerone phosphate + NADH + H+ (R00842, EC 1.1.1.94). Catalysed by glycerol-3-phosphate dehydrogenase (NAD(P)+): BKP56_05820.
  1-Acyl-sn-glycerol 3-phosphate => Phosphatidate. Phosphatidate + CoA <=> 1-Acyl-sn-glycerol 3-phosphate + Acyl-CoA (R02241, EC 2.3.1.51). Catalysed by 1-acyl-sn-glycerol-3-phosphate acyltransferase: BKP56_08805.
  sn-Glycerol 3-phosphate <=> Glycerone phosphate. sn-Glycerol 3-phosphate + NADP+ <=> Glycerone phosphate + NADPH + H+ (R00844, EC 1.1.1.94). Catalysed by glycerol-3-phosphate dehydrogenase (NAD(P)+): BKP56_05820.
  sn-Glycerol 3-phosphate <=> Glycerone phosphate. sn-Glycerol 3-phosphate + Oxygen <=> Glycerone phosphate + Hydrogen peroxide (R00846, EC 1.1.3.21). Catalysed by alpha-glycerophosphate oxidase: BKP56_00935, BKP56_11095.
  sn-Glycerol 3-phosphate => 1-Acyl-sn-glycerol 3-phosphate. Acyl phosphate + sn-Glycerol 3-phosphate <=> 1-Acyl-sn-glycerol 3-phosphate + Orthophosphate (R12241, EC 2.3.1.275). Catalysed by acyl phosphate:glycerol-3-phosphate acyltransferase: BKP56_09595.
  sn-Glycero-3-phosphoethanolamine => Ethanolamine + sn-Glycerol 3-phosphate. sn-Glycero-3-phosphoethanolamine + H2O <=> Ethanolamine + sn-Glycerol 3-phosphate (R01470, EC 3.1.4.46). Catalysed by glycerophosphoryl diester phosphodiesterase: BKP56_03910.
  CDP-diacylglycerol => Phosphatidylglycerophosphate. CDP-diacylglycerol + sn-Glycerol 3-phosphate <=> CMP + Phosphatidylglycerophosphate (R01801, EC 2.7.8.5). Catalysed by CDP-diacylglycerol---glycerol-3-phosphate 3-phosphatidyltransferase: BKP56_06915.
  CDP-diacylglycerol + Phosphatidylglycerol => Cardiolipin. Phosphatidylglycerol + CDP-diacylglycerol <=> Cardiolipin + CMP (R02030, EC 2.7.8.41). Catalysed by cardiolipin synthase (CMP-forming): BKP56_06425, BKP56_08615.
  Phosphatidylglycerol => Cardiolipin. 2 Phosphatidylglycerol <=> Cardiolipin + Glycerol (R07390, EC 2.7.8.-). Catalysed by cardiolipin synthase A/B: BKP56_06590, BKP56_08250.

Name of this pathway: Glycerophospholipid metabolism - Marinilactibacillus sp. 15R
KEGG pathway marr00564
Class: Metabolism > Lipid metabolism
